Pathway: Sesquiterpenoid and triterpenoid biosynthesis - Burkholderia semiarida
KEGG pathway bser00909
Organism: Burkholderia semiarida (Prokaryotes > Bacteria > Betaproteobacteria > Burkholderia)
Projected from a reference pathway through KEGG orthologs, so not all of it need apply to this organism.
Only part of this genome's gene assignments is listed here.
Class: Metabolism > Metabolism of terpenoids and polyketides

Sesquiterpenoids (C15 terpenoids) are a group of terpenoids consisting of three isoprene units. They are derive from farnesyl diphosphate (FPP) and can be cyclized to produce various skeletal structures. Sesquiterpenoid biosynthesis begins with the loss of diphosphate from FPP under the action of sesquiterpene synthesis enzymes, generating an allylic cation that is highly susceptible to intramolecular attacks. Cyclization of the farnesyl cation may take place onto either of the remaining double bonds with the result that 6-, 10-, or 11-membered rings may be formed. Many sesquiterpenoids have been isolated from plants, fungi, marine organisms, and Streptomyces species. This map shows a few examples of acyclic and cyclic sesquiterpenoids.

Reactions
- trans,trans-Farnesyl diphosphate => Presqualene diphosphate. 2 trans,trans-Farnesyl diphosphate <=> Diphosphate + Presqualene diphosphate (R00702, EC 2.5.1.21). Catalysed by farnesyl-diphosphate farnesyltransferase: R0290_26220.
- Presqualene diphosphate => Squalene. Presqualene diphosphate + NADPH + H+ <=> Diphosphate + Squalene + NADP+ (R02872, EC 2.5.1.21). Catalysed by farnesyl-diphosphate farnesyltransferase: R0290_26220.
- Squalene <=> Diploptene (R07322, EC 5.4.99.17). Catalysed by squalene-hopene/tetraprenyl-beta-curcumene cyclase: shc (R0290_20615), shc (R0290_30685).
- Squalene => Diplopterol. Squalene + H2O <=> Diplopterol (R07323, EC 4.2.1.129). Catalysed by squalene-hopene/tetraprenyl-beta-curcumene cyclase: shc.
